Transport, Inner Membrane in Amycolatopsis balhimycina FH 1894 DSM 44591
Subsystem of EMBL GEMs Amycolatopsis balhimycina FH 1894 DSM 44591, a genome-scale metabolic model of Amycolatopsis balhimycina FH 1894 DSM 44591. It holds 151 reactions and 102 genes.
The model file names no subsystems; reactions are grouped by the subsystem or pathway that their identifiers have in BiGG, VMH, KEGG or MetaCyc, so a group may be only a fragment of its pathway.

1. 1,2 diacylglycerol transport via flipping (periplasm to cytoplasm, n-C12:0) (12DGR120tipp)
   1,2-Diacyl-sn-glycerol (didodecanoyl, n-C12:0) [periplasm] → 1,2-Diacyl-sn-glycerol (didodecanoyl, n-C12:0) [cytosol]

2. 1,2 diacylglycerol transport via flipping (periplasm to cytoplasm, n-C16:0) (12DGR160tipp)
   1,2-Diacyl-sn-glycerol (dihexadecanoyl, n-C16:0) [periplasm] → 1,2-Diacyl-sn-glycerol (dihexadecanoyl, n-C16:0) [cytosol]

3. 1,2 diacylglycerol transport via flipping (periplasm to cytoplasm, n-C18:0) (12DGR180tipp)
   1,2-Diacyl-sn-glycerol (dioctadecanoyl, n-C18:0) [periplasm] → 1,2-Diacyl-sn-glycerol (dioctadecanoyl, n-C18:0) [cytosol]

4. 2-Acyl-sn-glycero-3-phosphatidate (n-C14:0) transporter via facilitated diffusion (periplasm) (2AGPA140tipp)
   2-tetradecanoyl-sn-glycerol 3-phosphate [periplasm] → 2-tetradecanoyl-sn-glycerol 3-phosphate [cytosol]

5. 2-Acyl-sn-glycero-3-phosphatidate (n-C14:1) transporter via facilitated diffusion (periplasm) (2AGPA141tipp)
   2-tetradec-7-enoyl-sn-glycerol 3-phosphate [periplasm] → 2-tetradec-7-enoyl-sn-glycerol 3-phosphate [cytosol]

6. 2-Acyl-sn-glycero-3-phosphatidate (n-C16:1) transporter via facilitated diffusion (periplasm) (2AGPA161tipp)
   2-hexadec-9-enoyl-sn-glycerol 3-phosphate [periplasm] → 2-hexadec-9-enoyl-sn-glycerol 3-phosphate [cytosol]

7. 2-Acyl-sn-glycero-3-phosphatidate (n-C18:1) transporter via facilitated diffusion (periplasm) (2AGPA181tipp)
   2-octadec-11-enoyl-sn-glycerol 3-phosphate [periplasm] → 2-octadec-11-enoyl-sn-glycerol 3-phosphate [cytosol]

8. 2-Acyl-sn-glycero-3-phosphoethanolamine (n-C12:0) transporter via facilitated diffusion (periplasm) (2AGPE120tipp)
   2-Acyl-sn-glycero-3-phosphoethanolamine (n-C12:0) [periplasm] → 2-Acyl-sn-glycero-3-phosphoethanolamine (n-C12:0) [cytosol]

9. 2-Acyl-sn-glycero-3-phosphoethanolamine (n-C14:0) transporter via facilitated diffusion (periplasm) (2AGPE140tipp)
   2-Acyl-sn-glycero-3-phosphoethanolamine (n-C14:0) [periplasm] → 2-Acyl-sn-glycero-3-phosphoethanolamine (n-C14:0) [cytosol]

10. 2-Acyl-sn-glycero-3-phosphoethanolamine (n-C14:1) transporter via facilitated diffusion (periplasm) (2AGPE141tipp)
   2-Acyl-sn-glycero-3-phosphoethanolamine (n-C14:1) [periplasm] → 2-Acyl-sn-glycero-3-phosphoethanolamine (n-C14:1) [cytosol]

11. 2-Acyl-sn-glycero-3-phosphoethanolamine (n-C16:1) transporter via facilitated diffusion (periplasm) (2AGPE161tipp)
   2-Acyl-sn-glycero-3-phosphoethanolamine (n-C16:1) [periplasm] → 2-Acyl-sn-glycero-3-phosphoethanolamine (n-C16:1) [cytosol]

12. 2-Acyl-sn-glycero-3-phosphoethanolamine (n-C18:1) transporter via facilitated diffusion (periplasm) (2AGPE181tipp)
   2-Acyl-sn-glycero-3-phosphoethanolamine (n-C18:1) [periplasm] → 2-Acyl-sn-glycero-3-phosphoethanolamine (n-C18:1) [cytosol]

13. 2-Acyl-sn-glycero-3-phosphoglycerol (n-C12:0) transporter via facilitated diffusion (periplasm) (2AGPG120tipp)
   2-Acyl-sn-glycero-3-phosphoglycerol (n-C12:0) [periplasm] → 2-Acyl-sn-glycero-3-phosphoglycerol (n-C12:0) [cytosol]

14. 2-Acyl-sn-glycero-3-phosphoglycerol (n-C14:0) transporter via facilitated diffusion (periplasm) (2AGPG140tipp)
   2-Acyl-sn-glycero-3-phosphoglycerol (n-C14:0) [periplasm] → 2-Acyl-sn-glycero-3-phosphoglycerol (n-C14:0) [cytosol]

15. 2-Acyl-sn-glycero-3-phosphoglycerol (n-C14:1) transporter via facilitated diffusion (periplasm) (2AGPG141tipp)
   2-Acyl-sn-glycero-3-phosphoglycerol (n-C14:1) [periplasm] → 2-Acyl-sn-glycero-3-phosphoglycerol (n-C14:1) [cytosol]

16. 2-Acyl-sn-glycero-3-phosphoglycerol (n-C16:0) transporter via facilitated diffusion (periplasm) (2AGPG160tipp)
   2-Acyl-sn-glycero-3-phosphoglycerol (n-C16:0) [periplasm] → 2-Acyl-sn-glycero-3-phosphoglycerol (n-C16:0) [cytosol]

17. 2-Acyl-sn-glycero-3-phosphoglycerol (n-C16:1) transporter via facilitated diffusion (periplasm) (2AGPG161tipp)
   2-Acyl-sn-glycero-3-phosphoglycerol (n-C16:1) [periplasm] → 2-Acyl-sn-glycero-3-phosphoglycerol (n-C16:1) [cytosol]

18. 2-Acyl-sn-glycero-3-phosphoglycerol (n-C18:0) transporter via facilitated diffusion (periplasm) (2AGPG180tipp)
   2-Acyl-sn-glycero-3-phosphoglycerol (n-C18:0) [periplasm] → 2-Acyl-sn-glycero-3-phosphoglycerol (n-C18:0) [cytosol]

19. 2-Acyl-sn-glycero-3-phosphoglycerol (n-C18:1) transporter via facilitated diffusion (periplasm) (2AGPG181tipp)
   2-Acyl-sn-glycero-3-phosphoglycerol (n-C18:1) [periplasm] → 2-Acyl-sn-glycero-3-phosphoglycerol (n-C18:1) [cytosol]

20. 2DHGLCNkt tpp (2DHGLCNkt_tpp)
   H+ [periplasm] + 2-Dehydro-D-gluconate [periplasm] → H+ [cytosol] + 2-Dehydro-D-gluconate [cytosol]

21. 4-hydroxybenzoaldehyde transport in via proton symport  (periplasm) (4HBALDt2pp)
   H+ [periplasm] + 4-Hydroxybenzaldehyde [periplasm] → H+ [cytosol] + 4-Hydroxybenzaldehyde [cytosol]

22. 4 hydroxyphenylacetate transport in via proton symport periplasm (4HOXPACt2pp)
   H+ [periplasm] + 4-Hydroxyphenylacetate [periplasm] → H+ [cytosol] + 4-Hydroxyphenylacetate [cytosol]
   Genes: WP_020639133.1 or WP_020646192.1

23. Acetate reversible transport via proton symport (periplasm) (ACt2rpp)
   Acetate [periplasm] + H+ [periplasm] ⇌ Acetate [cytosol] + H+ [cytosol]
   Genes: WP_020644099.1 or WP_020644418.1

24. Na+/Acetate symport (periplasm) (ACt4pp)
   Acetate [periplasm] + Sodium [periplasm] ⇌ Acetate [cytosol] + Sodium [cytosol]
   Genes: WP_020644099.1

25. 2-oxoglutarate reversible transport via symport (periplasm) (AKGt2rpp)
   2-Oxoglutarate [periplasm] + H+ [periplasm] ⇌ 2-Oxoglutarate [cytosol] + H+ [cytosol]
   Genes: WP_020638309.1 or WP_026469311.1

26. D-alanyl-D-alanine (DalaDala) transport via ABC system (periplasm) (ALAALAabcpp)
   ATP [cytosol] + H2O [cytosol] + D-Alanyl-D-alanine [periplasm] → ADP [cytosol] + D-Alanyl-D-alanine [cytosol] + H+ [cytosol] + Phosphate [cytosol]
   Genes: (WP_020638728.1 and WP_020638729.1 and WP_020638730.1 and WP_020639263.1 and WP_020642099.1) or (WP_020639261.1 and WP_020641330.1 and WP_020642098.1 and WP_026468704.1 and WP_084642105.1) or (WP_020641330.1 and WP_020642098.1 and WP_020642099.1 and WP_026468704.1 and WP_084642105.1)

27. Allantoin transport in via proton symport (periplasm) (ALLTNt2rpp)
   Allantoin [periplasm] + H+ [periplasm] ⇌ Allantoin [cytosol] + H+ [cytosol]
   Genes: WP_020640245.1

28. L-arginine transport via ABC system (periplasm) (ARGabcpp), EC 3.6.3.21
   ATP [cytosol] + H2O [cytosol] + L-Arginine [periplasm] → ADP [cytosol] + L-Arginine [cytosol] + H+ [cytosol] + Phosphate [cytosol]
   Genes: WP_020638978.1 and WP_020642395.1

29. Arginine/ornithine antiporter (periplasm) (ARGORNt7pp)
   Ornithine [cytosol] + L-Arginine [periplasm] ⇌ L-Arginine [cytosol] + Ornithine [periplasm]
   Genes: WP_020646490.1

30. L-ascorbate transport via PEP:Pyr PTS (periplasm) (ASCBptspp)
   Phosphoenolpyruvate [cytosol] + L-Ascorbate [periplasm] → L-ascorbate-6-phosphate [cytosol] + Pyruvate [cytosol]

31. Pyruvate reversible transport via proton symport (periplasm) (PYRt2rpp)
   H+ [periplasm] + Pyruvate [periplasm] ⇌ H+ [cytosol] + Pyruvate [cytosol]
   Genes: WP_020644099.1

32. L-asparagine reversible transport via proton symport (periplasm) (ASNt2rpp)
   L-Asparagine [periplasm] + H+ [periplasm] ⇌ L-Asparagine [cytosol] + H+ [cytosol]
   Genes: WP_020644625.1

33. Aspartate transport via proton symport (2 H) (periplasm) (ASPt2_2pp)
   L-Aspartate [periplasm] + 2 H+ [periplasm] → L-Aspartate [cytosol] + 2 H+ [cytosol]
   Genes: WP_020644418.1

34. L-aspartate transport in via proton symport (periplasm) (ASPt2pp)
   L-Aspartate [periplasm] + H+ [periplasm] → L-Aspartate [cytosol] + H+ [cytosol]
   Genes: WP_020643450.1

35. Butanesulfonate transport via ABC system (periplasm) (BUTSO3abcpp)
   ATP [cytosol] + H2O [cytosol] + Butanesulfonate [periplasm] → ADP [cytosol] + Butanesulfonate [cytosol] + H+ [cytosol] + Phosphate [cytosol]
   Genes: (WP_020638394.1 and WP_020638395.1 and WP_026468062.1) or (WP_020638395.1 and WP_026468062.1 and WP_043792489.1) or (WP_020639426.1 and WP_026468248.1 and WP_026468709.1) or (WP_020639426.1 and WP_026468709.1 and WP_026469404.1) or (WP_020644057.1 and WP_020644059.1 and WP_020646285.1) or (WP_020647293.1 and WP_026468248.1 and WP_026468709.1)

36. Butyrate transport via proton symport, reversible (periplasm) (BUTt2rpp)
   Butyrate (n-C4:0) [periplasm] + H+ [periplasm] ⇌ Butyrate (n-C4:0) [cytosol] + H+ [cytosol]
   Genes: WP_020644099.1

37. Butyrate transport via sodium symport (periplasm) (BUTt4pp)
   Butyrate (n-C4:0) [periplasm] + Sodium [periplasm] → Butyrate (n-C4:0) [cytosol] + Sodium [cytosol]
   Genes: WP_020644099.1

38. Benzyl alcohol transport in via proton symport (periplasm) (BZALCt2pp)
   H+ [periplasm] + Benzyl alcohol [periplasm] → H+ [cytosol] + Benzyl alcohol [cytosol]

39. Benzoate transport in via proton symport (periplasm) (BZt1pp)
   H+ [periplasm] + Benzoate [periplasm] → H+ [cytosol] + Benzoate [cytosol]
   Genes: WP_020642291.1 or WP_020644418.1

40. Catechol transport via diffusion   periplasm (CATECHOLtpp)
   Catechol [periplasm] ⇌ Catechol [cytosol]

41. Cellobiose transport via PEPPyr PTS (CELBpts)
   Phosphoenolpyruvate [cytosol] + Cellobiose [extracellular space] → Pyruvate [cytosol] + 6pgg c [cytosol]

42. L-Cysteinylglycine (Cys-Gly) transport via ABC system (periplasm) (CGLYabcpp)
   ATP [cytosol] + H2O [cytosol] + Cys-Gly [periplasm] → ADP [cytosol] + Cys-Gly [cytosol] + H+ [cytosol] + Phosphate [cytosol]
   Genes: (WP_020639261.1 and WP_020641330.1 and WP_020642098.1 and WP_026468704.1 and WP_084642105.1) or (WP_020641330.1 and WP_020642098.1 and WP_020642099.1 and WP_026468704.1 and WP_084642105.1)

43. Choline transport via ABC system (periplasm) (CHLabcpp)
   ATP [cytosol] + H2O [cytosol] + Choline [periplasm] → ADP [cytosol] + Choline [cytosol] + H+ [cytosol] + Phosphate [cytosol]
   Genes: WP_020642674.1 and WP_020643021.1 and WP_026468804.1

44. Chitobiose transport via PEP:Pyr PTS (periplasm) (CHTBSptspp)
   Phosphoenolpyruvate [cytosol] + N,N'-diacetylchitobiose [periplasm] → Diacetylchitobiose-6-phosphate [cytosol] + Pyruvate [cytosol]
   Genes: WP_020638017.1

45. CITt kt (CITt_kt)
   Citrate [periplasm] + H+ [periplasm] → Citrate [cytosol] + H+ [cytosol]
   Genes: WP_020638159.1

46. L-carnitine transport via ABC system (periplasm) (CRNabcpp)
   ATP [cytosol] + H2O [cytosol] + L-Carnitine [periplasm] → ADP [cytosol] + L-Carnitine [cytosol] + H+ [cytosol] + Phosphate [cytosol]
   Genes: WP_020642674.1 and WP_020643021.1 and WP_026468804.1

47. L-carnitine outward transport (H+ antiport) (CRNt2rpp)
   L-Carnitine [periplasm] + H+ [periplasm] ⇌ L-Carnitine [cytosol] + H+ [cytosol]
   Genes: WP_020640461.1

48. D-carnitine outward transport (H+ antiport) (CRNDt2rpp)
   D-Carnitine [periplasm] + H+ [periplasm] ⇌ D-Carnitine [cytosol] + H+ [cytosol]
   Genes: WP_020640461.1

49. Crotonobetaine transport via ABC system (periplasm) (CTBTabcpp)
   ATP [cytosol] + H2O [cytosol] + Crotonobetaine [periplasm] → ADP [cytosol] + Crotonobetaine [cytosol] + H+ [cytosol] + Phosphate [cytosol]

50. Cronobetaine outward transport (H+ antiport) (CTBTt2rpp)
   Crotonobetaine [periplasm] + H+ [periplasm] ⇌ Crotonobetaine [cytosol] + H+ [cytosol]
   Genes: WP_020640461.1

51. Cytidine transport in via proton symport (periplasm) (CYTDt2pp)
   Cytidine [periplasm] + H+ [periplasm] ⇌ Cytidine [cytosol] + H+ [cytosol]

52. D-alanine transport in via proton symport (periplasm) (DALAt2pp)
   D-Alanine [periplasm] + H+ [periplasm] → D-Alanine [cytosol] + H+ [cytosol]

53. D-lactate transport via proton symport (periplasm) (D_LACt2pp)
   H+ [periplasm] + D-Lactate [periplasm] ⇌ H+ [cytosol] + D-Lactate [cytosol]
   Genes: WP_020641817.1

54. Ethanesulfonate transport via ABC system (periplasm) (ETHSO3abcpp)
   ATP [cytosol] + H2O [cytosol] + Ethanesulfonate [periplasm] → ADP [cytosol] + Ethanesulfonate [cytosol] + H+ [cytosol] + Phosphate [cytosol]
   Genes: (WP_020638394.1 and WP_020638395.1 and WP_026468062.1) or (WP_020638395.1 and WP_026468062.1 and WP_043792489.1) or (WP_020642120.1 and WP_026468709.1 and WP_043792489.1) or (WP_020644057.1 and WP_020644059.1 and WP_020646285.1)

55. Fatty-acid--CoA ligase (isobutanoate transport via vectoral Co-A coupling) (FACOAL40It2pp)
   ATP [cytosol] + CoA [cytosol] + H+ [periplasm] + Isobutyrate [periplasm] → AMP [cytosol] + H+ [cytosol] + Diphosphate [cytosol] + Isobutyryl-CoA [cytosol]
   Genes: WP_020639046.1

56. Fatty-acid--CoA ligase (butanoate transport via vectoral Co-A coupling) (FACOAL40t2pp)
   ATP [cytosol] + CoA [cytosol] + Butyrate (n-C4:0) [periplasm] + H+ [periplasm] → AMP [cytosol] + Butanoyl-CoA [cytosol] + H+ [cytosol] + Diphosphate [cytosol]
   Genes: WP_020639046.1

57. Iron (II) transport via ABC system (GTP) (periplasm) (FE2Gabcpp)
   GTP [cytosol] + H2O [cytosol] + Fe2+ [periplasm] → Fe2+ [cytosol] + GDP [cytosol] + H+ [cytosol] + Phosphate [cytosol]
   Genes: WP_020645739.1

58. Iron (III) transport via ABC system (GTP) (periplasm) (FE3Gabcpp)
   GTP [cytosol] + H2O [cytosol] + Fe3+ [periplasm] → Fe3+ [cytosol] + GDP [cytosol] + H+ [cytosol] + Phosphate [cytosol]
   Genes: WP_020645739.1

59. Enterochelin transport2 via ABC system periplasm (FEENTER2tpp)
   ATP [cytosol] + Enterochelin [cytosol] + H2O [cytosol] → ADP [cytosol] + H+ [cytosol] + Phosphate [cytosol] + Enterochelin [periplasm]
   Genes: WP_026468536.1

60. Enterochelin transport (secretion) (FEENTERtpp)
   Enterochelin [cytosol] + H+ [periplasm] → H+ [cytosol] + Enterochelin [periplasm]
   Genes: WP_051183771.1 or WP_084641365.1

61. Fumarate transport via proton symport (2 H) (periplasm) (FUMt2_2pp)
   Fumarate [periplasm] + 2 H+ [periplasm] → Fumarate [cytosol] + 2 H+ [cytosol]
   Genes: WP_020644418.1

62. D-galactose transport via ABC system (periplasm) (GALabcpp), EC 3.6.3.17
   ATP [cytosol] + H2O [cytosol] + D-Galactose [periplasm] → ADP [cytosol] + D-Galactose [cytosol] + H+ [cytosol] + Phosphate [cytosol]
   Genes: (WP_020645060.1 and WP_020647376.1 and WP_020647379.1 and WP_084642009.1) or (WP_020647376.1 and WP_020647379.1 and WP_026469590.1 and WP_084642009.1)

63. D-galactose transport in via proton symport (periplasm) (GALt2pp)
   D-Galactose [periplasm] + H+ [periplasm] → D-Galactose [cytosol] + H+ [cytosol]
   Genes: WP_020638537.1 or WP_020644612.1 or WP_026468478.1

64. D-gluconate transport via proton symport, reversible (periplasm) (GLCNt2rpp)
   D-Gluconate [periplasm] + H+ [periplasm] ⇌ D-Gluconate [cytosol] + H+ [cytosol]
   Genes: WP_020643659.1 or WP_020645446.1

65. D-glucose transport in via proton symport (periplasm) (GLCt2pp)
   D-Glucose [periplasm] + H+ [periplasm] → D-Glucose [cytosol] + H+ [cytosol]
   Genes: WP_020638537.1 or WP_020644612.1 or WP_026468478.1

66. D-glucuronate transport via proton symport, reversible (periplasm) (GLCURt2rpp)
   D-Glucuronate [periplasm] + H+ [periplasm] ⇌ D-Glucuronate [cytosol] + H+ [cytosol]
   Genes: WP_020639975.1 or WP_020641836.1

67. L-glutamine transport via ABC system (periplasm) (GLNabcpp), EC 3.6.3.21
   ATP [cytosol] + H2O [cytosol] + L-Glutamine [periplasm] → ADP [cytosol] + L-Glutamine [cytosol] + H+ [cytosol] + Phosphate [cytosol]
   Genes: WP_020638978.1 and WP_020642395.1

68. 4-aminobutyrate/glutamate antiport (periplasm) (GLUABUTt7pp)
   4-Aminobutanoate [cytosol] + L-Glutamate [periplasm] ⇌ L-Glutamate [cytosol] + 4-Aminobutanoate [periplasm]
   Genes: WP_026469408.1

69. L-glutamate transport via proton symport, reversible (periplasm) (GLUt2rpp)
   L-Glutamate [periplasm] + H+ [periplasm] ⇌ L-Glutamate [cytosol] + H+ [cytosol]
   Genes: WP_020643450.1

70. Glycine betaine transport via ABC system (periplasm) (GLYBabcpp)
   ATP [cytosol] + H2O [cytosol] + Glycine betaine [periplasm] → ADP [cytosol] + Glycine betaine [cytosol] + H+ [cytosol] + Phosphate [cytosol]
   Genes: WP_020642674.1 and WP_020643021.1 and WP_026468804.1

71. Glycine betaine transport via proton symport (periplasm) (GLYBt2pp)
   Glycine betaine [periplasm] + H+ [periplasm] → Glycine betaine [cytosol] + H+ [cytosol]
   Genes: WP_020640461.1

72. Glycolate transport via proton symport, reversible (periplasm) (GLYCLTt2rpp)
   Glycolate [periplasm] + H+ [periplasm] ⇌ Glycolate [cytosol] + H+ [cytosol]
   Genes: WP_020641817.1

73. Glycerol transport via channel (periplasm) (GLYCtpp)
   Glycerol [cytosol] ⇌ Glycerol [periplasm]
   Genes: WP_020647394.1 (can also be spontaneous)

74. Guanosine transport in via proton symport (periplasm) (GSNt2pp)
   Guanosine [periplasm] + H+ [periplasm] → Guanosine [cytosol] + H+ [cytosol]

75. H2O transport via diffusion (periplasm) (H2Otpp)
   H2O [periplasm] ⇌ H2O [cytosol]
   Genes: none (spontaneous)

76. Hexanoate transport via proton symport, reversible (periplasm) (HEXt2rpp)
   H+ [periplasm] + Hexanoate (n-C6:0) [periplasm] ⇌ H+ [cytosol] + Hexanoate (n-C6:0) [cytosol]

77. L-histidine transport via ABC system (periplasm) (HISabcpp), EC 3.6.3.21
   ATP [cytosol] + H2O [cytosol] + L-Histidine [periplasm] → ADP [cytosol] + H+ [cytosol] + L-Histidine [cytosol] + Phosphate [cytosol]
   Genes: WP_020638978.1 and WP_020642395.1

78. ICITt kt (ICITt_kt)
   H+ [periplasm] + Isocitrate [periplasm] ⇌ H+ [cytosol] + Isocitrate [cytosol]
   Genes: WP_020638159.1

79. L-isoleucine transport via ABC system (periplasm) (ILEabcpp)
   ATP [cytosol] + H2O [cytosol] + L-Isoleucine [periplasm] → ADP [cytosol] + H+ [cytosol] + L-Isoleucine [cytosol] + Phosphate [cytosol]
   Genes: (WP_020639170.1 and WP_020639183.1 and WP_020643861.1 and WP_020646632.1 and WP_026469468.1) or (WP_020646629.1 and WP_020646631.1 and WP_020646632.1 and WP_026469467.1 and WP_026469468.1)

80. Na+/myo-inositol symporter (periplasm) (INOSTt4pp)
   Myo-Inositol [periplasm] + Sodium [periplasm] → Myo-Inositol [cytosol] + Sodium [cytosol]
   Genes: WP_020640960.1

81. Isethionate transport via ABC system (periplasm) (ISETACabcpp)
   ATP [cytosol] + H2O [cytosol] + Isethionic acid [periplasm] → ADP [cytosol] + H+ [cytosol] + Isethionic acid [cytosol] + Phosphate [cytosol]
   Genes: (WP_020638394.1 and WP_020638395.1 and WP_026468062.1) or (WP_020638395.1 and WP_026468062.1 and WP_043792489.1) or (WP_020639426.1 and WP_026468248.1 and WP_026468709.1) or (WP_020639426.1 and WP_026468709.1 and WP_026469404.1) or (WP_020642120.1 and WP_026468709.1 and WP_043792489.1) or (WP_020644057.1 and WP_020644059.1 and WP_020646285.1) or (WP_020647293.1 and WP_026468248.1 and WP_026468709.1)

82. Lactose transport via proton aniport (periplasm) (LCTSt3ipp)
   Lactose [cytosol] + H+ [periplasm] → H+ [cytosol] + Lactose [periplasm]
   Genes: WP_026469029.1

83. L-leucine transport via ABC system (periplasm) (LEUabcpp)
   ATP [cytosol] + H2O [cytosol] + L-Leucine [periplasm] → ADP [cytosol] + H+ [cytosol] + L-Leucine [cytosol] + Phosphate [cytosol]
   Genes: (WP_020639170.1 and WP_020639183.1 and WP_020643861.1 and WP_020646632.1 and WP_026469468.1) or (WP_020643859.1 and WP_020646629.1 and WP_020646631.1 and WP_020646632.1 and WP_026469467.1) or (WP_020646629.1 and WP_020646631.1 and WP_020646632.1 and WP_026469467.1 and WP_026469468.1)

84. L-lactate reversible transport via proton symport (periplasm) (L_LACt2rpp)
   H+ [periplasm] + L-Lactate [periplasm] ⇌ H+ [cytosol] + L-Lactate [cytosol]
   Genes: WP_020641817.1

85. D-Malate transport via proton symport (2 H) (periplasm) (MALDt2_2pp)
   2 H+ [periplasm] + D-Malate [periplasm] → 2 H+ [cytosol] + D-Malate [cytosol]
   Genes: WP_020644418.1

86. Malate transport via proton symport (2 H) (periplasm) (MALt2_2pp)
   2 H+ [periplasm] + L-Malate [periplasm] → 2 H+ [cytosol] + L-Malate [cytosol]
   Genes: WP_020644418.1

87. Manganese (Mn+2) transport in via proton symport (periplasm) (MNt2pp)
   H+ [periplasm] + Mn2+ [periplasm] → H+ [cytosol] + Mn2+ [cytosol]
   Genes: WP_084641960.1

88. Oxaloacetate transport via proton symport 2 H  periplasm (OAAt2_2pp)
   2 H+ [periplasm] + Oxaloacetate [periplasm] → 2 H+ [cytosol] + Oxaloacetate [cytosol]
   Genes: WP_020639086.1 or WP_020644418.1

89. Orotate transport via proton symport (2 H) (periplasm) (OROTt2_2pp)
   2 H+ [periplasm] + Orotate [periplasm] → 2 H+ [cytosol] + Orotate [cytosol]
   Genes: WP_020644418.1

90. Phosphatidate transport via ABC system (n-C12:0, periplasm) (PA120abcpp)
   ATP [cytosol] + H2O [cytosol] + 1,2-didodecanoyl-sn-glycerol 3-phosphate [cytosol] → ADP [cytosol] + H+ [cytosol] + Phosphate [cytosol] + 1,2-didodecanoyl-sn-glycerol 3-phosphate [periplasm]
   Genes: WP_020638625.1 or WP_020644455.1 or WP_084642200.1

91. Phosphatidate transport via ABC system (n-C14:0, periplasm) (PA140abcpp)
   ATP [cytosol] + H2O [cytosol] + 1,2-ditetradecanoyl-sn-glycerol 3-phosphate [cytosol] → ADP [cytosol] + H+ [cytosol] + Phosphate [cytosol] + 1,2-ditetradecanoyl-sn-glycerol 3-phosphate [periplasm]
   Genes: WP_020638625.1 or WP_020644455.1 or WP_084642200.1

92. Phosphatidate transport via ABC system (n-C14:1, periplasm) (PA141abcpp)
   ATP [cytosol] + H2O [cytosol] + 1,2-ditetradec-7-enoyl-sn-glycerol 3-phosphate [cytosol] → ADP [cytosol] + H+ [cytosol] + Phosphate [cytosol] + 1,2-ditetradec-7-enoyl-sn-glycerol 3-phosphate [periplasm]
   Genes: WP_020638625.1 or WP_020644455.1 or WP_084642200.1

93. Phosphatidate transport via ABC system (n-C16:1, periplasm) (PA161abcpp)
   ATP [cytosol] + H2O [cytosol] + 1,2-dihexadec-9-enoyl-sn-glycerol 3-phosphate [cytosol] → ADP [cytosol] + H+ [cytosol] + Phosphate [cytosol] + 1,2-dihexadec-9-enoyl-sn-glycerol 3-phosphate [periplasm]
   Genes: WP_020638625.1 or WP_020644455.1 or WP_084642200.1

94. Phosphatidate transport via ABC system (n-C18:0, periplasm) (PA180abcpp)
   ATP [cytosol] + H2O [cytosol] + 1,2-dioctadecanoyl-sn-glycerol 3-phosphate [cytosol] → ADP [cytosol] + H+ [cytosol] + Phosphate [cytosol] + 1,2-dioctadecanoyl-sn-glycerol 3-phosphate [periplasm]
   Genes: WP_020638625.1 or WP_020644455.1 or WP_084642200.1

95. Phosphatidate transport via ABC system (n-C18:1, periplasm) (PA181abcpp)
   ATP [cytosol] + H2O [cytosol] + 1,2-dioctadec-11-enoyl-sn-glycerol 3-phosphate [cytosol] → ADP [cytosol] + H+ [cytosol] + Phosphate [cytosol] + 1,2-dioctadec-11-enoyl-sn-glycerol 3-phosphate [periplasm]
   Genes: WP_020638625.1 or WP_020644455.1 or WP_084642200.1

96. Phenylacetic acid transport via sodium symport MSF (PACt3)
   Sodium [periplasm] + Phenylacetic acid [periplasm] ⇌ Sodium [cytosol] + Phenylacetic acid [cytosol]

97. Phosphatidylethanolamine transport via ABC system (n-C12:0, periplasm) (PE120abcpp)
   ATP [cytosol] + H2O [cytosol] + Phosphatidylethanolamine (didodecanoyl, n-C12:0) [cytosol] → ADP [cytosol] + H+ [cytosol] + Phosphate [cytosol] + Phosphatidylethanolamine (didodecanoyl, n-C12:0) [periplasm]
   Genes: WP_020638043.1 or WP_020638625.1 or WP_020644455.1 or WP_084642200.1

98. Phosphatidylethanolamine transport via ABC system (n-C14:0, periplasm) (PE140abcpp)
   ATP [cytosol] + H2O [cytosol] + Phosphatidylethanolamine (ditetradecanoyl, n-C14:0) [cytosol] → ADP [cytosol] + H+ [cytosol] + Phosphate [cytosol] + Phosphatidylethanolamine (ditetradecanoyl, n-C14:0) [periplasm]
   Genes: WP_020638625.1 or WP_020644455.1 or WP_084642200.1

99. Phosphatidylethanolamine transport via ABC system (n-C14:1, periplasm) (PE141abcpp)
   ATP [cytosol] + H2O [cytosol] + Phosphatidylethanolamine (ditetradec-7-enoyl, n-C14:1) [cytosol] → ADP [cytosol] + H+ [cytosol] + Phosphate [cytosol] + Phosphatidylethanolamine (ditetradec-7-enoyl, n-C14:1) [periplasm]
   Genes: WP_020638625.1 or WP_020644455.1 or WP_084642200.1

100. Phosphatidylethanolamine transport via ABC system (n-C16:0, periplasm) (PE160abcpp)
   ATP [cytosol] + H2O [cytosol] + Phosphatidylethanolamine (dihexadecanoyl, n-C16:0) [cytosol] → ADP [cytosol] + H+ [cytosol] + Phosphate [cytosol] + Phosphatidylethanolamine (dihexadecanoyl, n-C16:0) [periplasm]
   Genes: WP_020638043.1 or WP_020638625.1 or WP_020644455.1 or WP_084642200.1

101. Phosphatidylethanolamine transport via ABC system (n-C16:1, periplasm) (PE161abcpp)
   ATP [cytosol] + H2O [cytosol] + Phosphatidylethanolamine (dihexadec-9enoyl, n-C16:1) [cytosol] → ADP [cytosol] + H+ [cytosol] + Phosphate [cytosol] + Phosphatidylethanolamine (dihexadec-9enoyl, n-C16:1) [periplasm]
   Genes: WP_020638043.1 or WP_020638625.1 or WP_020644455.1 or WP_084642200.1

102. Phosphatidylethanolamine transport via ABC system (n-C18:0, periplasm) (PE180abcpp)
   ATP [cytosol] + H2O [cytosol] + Phosphatidylethanolamine (dioctadecanoyl, n-C18:0) [cytosol] → ADP [cytosol] + H+ [cytosol] + Phosphate [cytosol] + Phosphatidylethanolamine (dioctadecanoyl, n-C18:0) [periplasm]
   Genes: WP_020638043.1 or WP_020638625.1 or WP_020644455.1 or WP_084642200.1

103. Phosphatidylethanolamine transport via ABC system (n-C18:1, periplasm) (PE181abcpp)
   ATP [cytosol] + H2O [cytosol] + Phosphatidylethanolamine (dioctadec-11-enoyl, n-C18:1) [cytosol] → ADP [cytosol] + H+ [cytosol] + Phosphate [cytosol] + Phosphatidylethanolamine (dioctadec-11-enoyl, n-C18:1) [periplasm]
   Genes: WP_020638043.1 or WP_020638625.1 or WP_020644455.1 or WP_084642200.1

104. Phosphatidylglycerol transport via ABC system (n-C12:0, periplasm) (PG120abcpp)
   ATP [cytosol] + H2O [cytosol] + Phosphatidylglycerol (didodecanoyl, n-C12:0) [cytosol] → ADP [cytosol] + H+ [cytosol] + Phosphate [cytosol] + Phosphatidylglycerol (didodecanoyl, n-C12:0) [periplasm]
   Genes: WP_020638625.1 or WP_020644455.1 or WP_084642200.1

105. Phosphatidylglycerol transport via ABC system (n-C14:0, periplasm) (PG140abcpp)
   ATP [cytosol] + H2O [cytosol] + Phosphatidylglycerol (ditetradecanoyl, n-C14:0) [cytosol] → ADP [cytosol] + H+ [cytosol] + Phosphate [cytosol] + Phosphatidylglycerol (ditetradecanoyl, n-C14:0) [periplasm]
   Genes: WP_020638625.1 or WP_020644455.1 or WP_084642200.1

106. Phosphatidylglycerol transport via ABC system (n-C14:1, periplasm) (PG141abcpp)
   ATP [cytosol] + H2O [cytosol] + Phosphatidylglycerol (ditetradec-7-enoyl, n-C14:1) [cytosol] → ADP [cytosol] + H+ [cytosol] + Phosphate [cytosol] + Phosphatidylglycerol (ditetradec-7-enoyl, n-C14:1) [periplasm]
   Genes: WP_020638625.1 or WP_020644455.1 or WP_084642200.1

107. Phosphatidylglycerol transport via ABC system (n-C16:0, periplasm) (PG160abcpp)
   ATP [cytosol] + H2O [cytosol] + Phosphatidylglycerol (dihexadecanoyl, n-C16:0) [cytosol] → ADP [cytosol] + H+ [cytosol] + Phosphate [cytosol] + Phosphatidylglycerol (dihexadecanoyl, n-C16:0) [periplasm]
   Genes: WP_020638625.1 or WP_020644455.1 or WP_084642200.1

108. Phosphatidylglycerol transport via ABC system (n-C16:1, periplasm) (PG161abcpp)
   ATP [cytosol] + H2O [cytosol] + Phosphatidylglycerol (dihexadec-9-enoyl, n-C16:1) [cytosol] → ADP [cytosol] + H+ [cytosol] + Phosphate [cytosol] + Phosphatidylglycerol (dihexadec-9-enoyl, n-C16:1) [periplasm]
   Genes: WP_020638625.1 or WP_020644455.1 or WP_084642200.1

109. Phosphatidylglycerol transport via ABC system (n-C18:0, periplasm) (PG180abcpp)
   ATP [cytosol] + H2O [cytosol] + Phosphatidylglycerol (dioctadecanoyl, n-C18:0) [cytosol] → ADP [cytosol] + H+ [cytosol] + Phosphate [cytosol] + Phosphatidylglycerol (dioctadecanoyl, n-C18:0) [periplasm]
   Genes: WP_020638625.1 or WP_020644455.1 or WP_084642200.1

110. Phosphatidylglycerol transport via ABC system (n-C18:1, periplasm) (PG181abcpp)
   ATP [cytosol] + H2O [cytosol] + Phosphatidylglycerol (dioctadec-11-enoyl, n-C18:1) [cytosol] → ADP [cytosol] + H+ [cytosol] + Phosphate [cytosol] + Phosphatidylglycerol (dioctadec-11-enoyl, n-C18:1) [periplasm]
   Genes: WP_020638625.1 or WP_020644455.1 or WP_084642200.1

111. Phosphatidylglycerophosphate transport via ABC system (n-C16:0, periplasm) (PGP160abcpp)
   ATP [cytosol] + H2O [cytosol] + Phosphatidylglycerophosphate (dihexadecanoyl, n-C16:0) [cytosol] → ADP [cytosol] + H+ [cytosol] + Phosphate [cytosol] + Phosphatidylglycerophosphate (dihexadecanoyl, n-C16:0) [periplasm]
   Genes: WP_020638043.1 or WP_020638625.1 or WP_020644455.1 or WP_084642200.1

112. Protoheme transport via ABC system (periplasm) (PHEMEabcpp), EC 3.6.3.41
   ATP [cytosol] + H2O [cytosol] + Protoheme [cytosol] → ADP [cytosol] + H+ [cytosol] + Phosphate [cytosol] + Protoheme [periplasm]

113. Inorganic diphosphatase (one proton translocation) (periplasm) (PPA_1pp), EC 3.6.1.1
   H2O [cytosol] + Diphosphate [cytosol] → 2 Phosphate [cytosol] + H+ [periplasm]
   Genes: WP_020642002.1

114. H+/Propionate symporter (periplasm) (PPAt2pp)
   H+ [periplasm] + Propionate (n-C3:0) [periplasm] → H+ [cytosol] + Propionate (n-C3:0) [cytosol]
   Genes: WP_020644099.1

115. Na+/Propionate symporter (periplasm) (PPAt4pp)
   Sodium [periplasm] + Propionate (n-C3:0) [periplasm] → Sodium [cytosol] + Propionate (n-C3:0) [cytosol]
   Genes: WP_020644099.1

116. L-proline transport via ABC system (periplasm) (PROabcpp)
   ATP [cytosol] + H2O [cytosol] + L-Proline [periplasm] → ADP [cytosol] + H+ [cytosol] + Phosphate [cytosol] + L-Proline [cytosol]
   Genes: WP_020642674.1 and WP_020643021.1 and WP_026468804.1

117. L-proline reversible transport via proton symport (periplasm) (PROt2rpp)
   H+ [periplasm] + L-Proline [periplasm] ⇌ H+ [cytosol] + L-Proline [cytosol]
   Genes: WP_020640461.1

118. L-Prolinylglycine (Pro-Gly) transport via ABC system (periplasm) (PROGLYabcpp)
   ATP [cytosol] + H2O [cytosol] + L-Prolinylglycine [periplasm] → ADP [cytosol] + H+ [cytosol] + Phosphate [cytosol] + L-Prolinylglycine [cytosol]
   Genes: (WP_020639261.1 and WP_020641330.1 and WP_020642098.1 and WP_026468704.1 and WP_084642105.1) or (WP_020641330.1 and WP_020642098.1 and WP_020642099.1 and WP_026468704.1 and WP_084642105.1)

119. P XYLtpp (P_XYLtpp)
   P-methyltoluene [periplasm] ⇌ P-methyltoluene [cytosol]

120. Pyruvate transport via sodium symport (PYRt4pp)
   Sodium [periplasm] + Pyruvate [periplasm] → Sodium [cytosol] + Pyruvate [cytosol]
   Genes: WP_020644099.1

121. D-ribose transport via ABC system (periplasm) (RIBabcpp), EC 3.6.3.17
   ATP [cytosol] + H2O [cytosol] + D-Ribose [periplasm] → ADP [cytosol] + H+ [cytosol] + Phosphate [cytosol] + D-Ribose [cytosol]
   Genes: WP_020639229.1 or (WP_020647376.1 and WP_026469590.1 and WP_084642009.1) or (WP_020645060.1 and WP_020647376.1 and WP_020647379.1 and WP_084642009.1) or (WP_020647376.1 and WP_020647379.1 and WP_026469590.1 and WP_084642009.1)

122. Salmochelin S4 transport via ABC system periplasm (SALCHS4abcpp)
   ATP [cytosol] + H2O [cytosol] + Salmochelin-S4 [cytosol] → ADP [cytosol] + H+ [cytosol] + Phosphate [cytosol] + Salmochelin-S4 [periplasm]
   Genes: WP_026468536.1

123. Salicin transport via PEPPyr  periplasm (SALCptspp)
   Phosphoenolpyruvate [cytosol] + Salicin [periplasm] → Pyruvate [cytosol] + Salicin 6-phosphate [cytosol]

124. Shikimate transport in via proton symport (periplasm) (SKMt2pp)
   H+ [periplasm] + Shikimate [periplasm] → H+ [cytosol] + Shikimate [cytosol]
   Genes: WP_020640188.1

125. Sulfoacetate transport via ABC system (periplasm) (SULFACabcpp)
   ATP [cytosol] + H2O [cytosol] + Sulfoacetate [periplasm] → ADP [cytosol] + H+ [cytosol] + Phosphate [cytosol] + Sulfoacetate [cytosol]
   Genes: (WP_020638394.1 and WP_020638395.1 and WP_026468062.1) or (WP_020638395.1 and WP_026468062.1 and WP_043792489.1) or (WP_020644057.1 and WP_020644059.1 and WP_020646285.1)

126. D Tartrate facilitated transport periplasm (TARTRDtpp)
   D-tartrate [periplasm] ⇌ D-tartrate [cytosol]

127. Urea transport via facilitate diffusion (periplasm) (UREAtpp)
   Urea [periplasm] ⇌ Urea [cytosol]
   Genes: WP_020647394.1

128. Uridine transport in via proton symport (periplasm) (URIt2pp)
   H+ [periplasm] + Uridine [periplasm] ⇌ H+ [cytosol] + Uridine [cytosol]

129. L-valine transport via ABC system (periplasm) (VALabcpp)
   ATP [cytosol] + H2O [cytosol] + L-Valine [periplasm] → ADP [cytosol] + H+ [cytosol] + Phosphate [cytosol] + L-Valine [cytosol]
   Genes: (WP_020639170.1 and WP_020639183.1 and WP_020643861.1 and WP_020646632.1 and WP_026469468.1) or (WP_020646629.1 and WP_020646631.1 and WP_020646632.1 and WP_026469467.1 and WP_026469468.1)

130. Vanillinproton symport transport (VNLNpp)
   H+ [periplasm] + Vanillin [periplasm] ⇌ H+ [cytosol] + Vanillin [cytosol]
   Genes: WP_020646735.1

131. Xanthosine transport via proton symport (periplasm) (XTSNt2rpp)
   H+ [periplasm] + Xanthosine [periplasm] ⇌ H+ [cytosol] + Xanthosine [cytosol]

132. L-arabinose transport via ABC system (periplasm) (ARBabcpp), EC 3.6.3.17
   ATP [cytosol] + H2O [cytosol] + L-Arabinose [periplasm] → ADP [cytosol] + L-Arabinose [cytosol] + H+ [cytosol] + Phosphate [cytosol]
   Genes: (WP_020644032.1 and WP_020644033.1 and WP_020644347.1) or (WP_020644032.1 and WP_020644033.1 and WP_020647489.1)

133. L-arabinose transport via proton symport (periplasm) (ARBt2rpp)
   L-Arabinose [periplasm] + H+ [periplasm] ⇌ L-Arabinose [cytosol] + H+ [cytosol]
   Genes: WP_020642502.1 or WP_020644612.1

134. L-arabinose transport via proton antiport (periplasm) (ARBt3ipp)
   L-Arabinose [cytosol] + H+ [periplasm] → H+ [cytosol] + L-Arabinose [periplasm]
   Genes: WP_026469029.1

135. Calcium transport via ABC system (periplasm) (CA2abc1pp), EC 3.6.3.8
   ATP [cytosol] + Calcium [cytosol] + H2O [cytosol] → ADP [cytosol] + H+ [cytosol] + Phosphate [cytosol] + Calcium [periplasm]

136. Calcium transport via ABC system (periplasm) (CA2abcpp), EC 3.6.3.8
   ATP [cytosol] + H2O [cytosol] + Calcium [periplasm] → ADP [cytosol] + Calcium [cytosol] + H+ [cytosol] + Phosphate [cytosol]
   Genes: WP_020639789.1

137. L-cysteine uptake via ABC system (periplasm) (CYSabcpp), EC 3.6.3.21
   ATP [cytosol] + H2O [cytosol] + L-Cysteine [periplasm] → ADP [cytosol] + L-Cysteine [cytosol] + H+ [cytosol] + Phosphate [cytosol]
   Genes: WP_020638978.1 and WP_020642264.1 and WP_020644018.1

138. L-cysteine export via facilitated transport (CYStpp)
   L-Cysteine [cytosol] → L-Cysteine [periplasm]
   Genes: WP_026468703.1

139. D-arabinose transport via ABC system (periplasm) (DARBabcpp)
   ATP [cytosol] + H2O [cytosol] + D Arabinose [periplasm] → ADP [cytosol] + H+ [cytosol] + Phosphate [cytosol] + D Arabinose [cytosol]
   Genes: (WP_020644032.1 and WP_020644033.1 and WP_020644347.1) or (WP_020644032.1 and WP_020644033.1 and WP_020647489.1) or (WP_020644033.1 and WP_020644347.1 and WP_020645647.1)

140. D-arabinose transport via proton antiport (periplasm) (DARBt3ipp)
   H+ [periplasm] + D Arabinose [cytosol] → H+ [cytosol] + D Arabinose [periplasm]
   Genes: WP_020642330.1 or WP_026469029.1

141. D-arabinose transport via proton symport (periplasm) (DARBt2rpp)
   H+ [periplasm] + D Arabinose [periplasm] → H+ [cytosol] + D Arabinose [cytosol]
   Genes: WP_020642502.1

142. Glutathione export via ABC system (cytoplasm to periplasm) (GTHRDabc2pp)
   ATP [cytosol] + Reduced glutathione [cytosol] + H2O [cytosol] → ADP [cytosol] + H+ [cytosol] + Phosphate [cytosol] + Reduced glutathione [periplasm]
   Genes: WP_020642250.1

143. Reduced glutathione via ABC system (periplasm) (GTHRDabcpp)
   ATP [cytosol] + H2O [cytosol] + Reduced glutathione [periplasm] → ADP [cytosol] + Reduced glutathione [cytosol] + H+ [cytosol] + Phosphate [cytosol]
   Genes: WP_020639265.1 and WP_020641332.1 and WP_020642644.1 and WP_084642088.1

144. L-lysine transport via ABC system (periplasm) (LYSabcpp), EC 3.6.3.21
   ATP [cytosol] + H2O [cytosol] + L-Lysine [periplasm] → ADP [cytosol] + H+ [cytosol] + L-Lysine [cytosol] + Phosphate [cytosol]
   Genes: WP_020638978.1 and WP_020642395.1

145. L-lysine transport out via proton antiport (cytoplasm to periplasm) (LYSt3pp)
   L-Lysine [cytosol] + H+ [periplasm] → H+ [cytosol] + L-Lysine [periplasm]
   Genes: WP_020645264.1

146. Melibiose transport in via symport (periplasm) (MELIBt2pp)
   H+ [periplasm] + Melibiose [periplasm] → H+ [cytosol] + Melibiose [cytosol]
   Genes: WP_026468314.1

147. Melibiose transport in via antiport (periplasm) (MELIBt3ipp)
   Melibiose [cytosol] + H+ [periplasm] → H+ [cytosol] + Melibiose [periplasm]
   Genes: WP_026469029.1

148. Succinate transport via proton symport (2 H) (periplasm) (SUCCt2_2pp)
   2 H+ [periplasm] + Succinate [periplasm] → 2 H+ [cytosol] + Succinate [cytosol]
   Genes: WP_020644418.1

149. Succinate transport out via proton antiport (periplasm) (SUCCt3pp)
   Succinate [cytosol] + H+ [periplasm] → H+ [cytosol] + Succinate [periplasm]

150. L-threonine transport via ABC system (periplasm) (THRabcpp)
   ATP [cytosol] + H2O [cytosol] + L-Threonine [periplasm] → ADP [cytosol] + H+ [cytosol] + Phosphate [cytosol] + L-Threonine [cytosol]
   Genes: WP_020646629.1 and WP_020646631.1 and WP_020646632.1 and WP_026469467.1 and WP_026469468.1

151. L-threonine efflux transport via proton antiport (periplasm) (THRt2pp)
   L-Threonine [cytosol] + H+ [periplasm] → H+ [cytosol] + L-Threonine [periplasm]
   Genes: WP_020639086.1 or WP_020645064.1

Genes: WP_020639133.1, WP_020646192.1, WP_020644099.1, WP_020644418.1, WP_020638309.1, WP_026469311.1, WP_020638728.1, WP_020638729.1, WP_020638730.1, WP_020639263.1, WP_020642099.1, WP_020639261.1, WP_020641330.1, WP_020642098.1, WP_026468704.1, WP_084642105.1, WP_020640245.1, WP_020644032.1, WP_020644033.1, WP_020644347.1, WP_020647489.1, WP_020642502.1, WP_020644612.1, WP_026469029.1, WP_020638978.1, WP_020642395.1, WP_020646490.1, WP_020644625.1, WP_020643450.1, WP_020638394.1, WP_020638395.1, WP_026468062.1, WP_043792489.1, WP_020639426.1, WP_026468248.1, WP_026468709.1, WP_026469404.1, WP_020644057.1, WP_020644059.1, WP_020646285.1, WP_020647293.1, WP_020642291.1, WP_020639789.1, WP_020642674.1, WP_020643021.1, WP_026468804.1, WP_020638017.1, WP_020638159.1, WP_020640461.1, WP_020642264.1, WP_020644018.1, WP_026468703.1, WP_020645647.1, WP_020642330.1, WP_020641817.1, WP_020642120.1, WP_020639046.1, WP_020645739.1, WP_026468536.1, WP_051183771.1, WP_084641365.1, WP_020645060.1, WP_020647376.1, WP_020647379.1, WP_084642009.1, WP_026469590.1, WP_020638537.1, WP_026468478.1, WP_020643659.1, WP_020645446.1, WP_020639975.1, WP_020641836.1, WP_026469408.1, WP_020647394.1, WP_020642250.1, WP_020639265.1, WP_020641332.1, WP_020642644.1, WP_084642088.1, WP_020639170.1, WP_020639183.1, WP_020643861.1, WP_020646632.1, WP_026469468.1, WP_020646629.1, WP_020646631.1, WP_026469467.1, WP_020640960.1, WP_020643859.1, WP_020645264.1, WP_026468314.1, WP_084641960.1, WP_020639086.1, WP_020638625.1, WP_020644455.1, WP_084642200.1, WP_020638043.1, WP_020642002.1, WP_020639229.1, WP_020640188.1, WP_020645064.1, WP_020646735.1